TRNA-queuosine biosynthesis in Sneathiella litorea

Class: tRNA modification. Proteins placed by automatic annotation (unreviewed entries).

Member: preQ1 synthase (EC 1.7.1.13). Genes: queF (GQE98_01455, A0A6L8W2X2)
  7-aminomethyl-7-carbaguanine + 2 NADP(+) = 7-cyano-7-carbaguanine + 2 NADPH + 3 H(+) [RHEA:13409]
Member: tRNA-guanosine(34) preQ1 transglycosylase (EC 2.4.2.29). Genes: tgt (GQE98_09280, A0A6L8W8L2)
  7-aminomethyl-7-carbaguanine + guanosine(34) in tRNA = 7-aminomethyl-7-carbaguanosine(34) in tRNA + guanine [RHEA:24104]
Member: S-adenosylmethionine:tRNA ribosyltransferase-isomerase (EC 2.4.99.17). Genes: queA (GQE98_09285, A0A6L8W6R3)
  7-aminomethyl-7-carbaguanosine(34) in tRNA + S-adenosyl-L-methionine = epoxyqueuosine(34) in tRNA + adenine + L-methionine + 2 H(+) [RHEA:32155]
Member: epoxyqueuosine reductase (EC 1.17.99.6). Genes: queG (GQE98_02680, A0A6L8W4V6)
  epoxyqueuosine(34) in tRNA + AH2 = queuosine(34) in tRNA + A + H2O [RHEA:32159]
